Regulon: Brast07G180700 targets
Species: Brachypodium stacei
Database: PlantRegMap
Method: promoter motif matches that lie in conserved elements or pass the FunTFBS conservation filter

Targets with a functional binding site (FunTFBS) (1):
Brast08G126200

Targets with a motif in a conserved element (28):
Brast01G264400, Brast01G369100, Brast01G398700, Brast02G334000, Brast02G341500, Brast02G345300, Brast02G390900, Brast03G282200, Brast03G289900, Brast04G030400, Brast04G049900, Brast04G157100, Brast04G200800, Brast04G229700, Brast04G245400, Brast04G271000, Brast05G104700, Brast05G175600, Brast05G185200, Brast06G224700, Brast08G075300, Brast08G241400, Brast09G089600, Brast09G206400, Brast09G206500,
Brast10G016100, Brast10G179300, Brast10G179400
